Pathway: Tyrosine metabolism - Clostridium tetani 12124569
KEGG pathway ctet00350
Organism: Clostridium tetani 12124569 (Prokaryotes > Bacteria > Clostridia > Clostridium)
Projected from a reference pathway through KEGG orthologs, so not all of it need apply to this organism.
Class: Metabolism > Amino acid metabolism

Reactions:
L-Tyrosine <=> 3-(4-Hydroxyphenyl)pyruvate. L-Tyrosine + 2-Oxoglutarate <=> 3-(4-Hydroxyphenyl)pyruvate + L-Glutamate (R00734, EC 2.6.1.1). Catalysed by aspartate aminotransferase: BN906_01392, BN906_01411.
L-Tyrosine <=> Phenol. L-Tyrosine + H2O <=> Phenol + Pyruvate + Ammonia (R00728, EC 4.1.99.2). Catalysed by tyrosine phenol-lyase: BN906_00858.
3,4-Dihydroxyphenylethyleneglycol <=> 3,4-Dihydroxymandelaldehyde. 3,4-Dihydroxyphenylethyleneglycol + NAD+ <=> 3,4-Dihydroxymandelaldehyde + NADH + H+ (R04880, EC 1.1.1.1). Catalysed by acetaldehyde dehydrogenase / alcohol dehydrogenase: BN906_01473.
